Menaquinone biosynthesis in Melioribacter roseus P3M-2

Genome GCF_000279145.1 (Other_Bacteria); 7 of 12 orthologous groups present.

- MenF, Isochorismate synthase (COG1169; EC 5.4.4.2): MROS_RS07490 (WP_014856122.1, 444 aa)
- MenD, 2-succinyl-5-enolpyruvyl-6-hydroxy-3-cyclohexene-1-carboxylate synthase (COG1165; EC 2.2.1.9): MROS_RS07485 (WP_041355993.1, 579 aa)
- MenH, 2-succinyl-6-hydroxy-2,4-cyclohexadiene-1-carboxylate synthase (COG0596; EC 4.2.99.20): MROS_RS07480 (WP_014856120.1, 277 aa), MROS_RS08270 (WP_014856271.1, 263 aa)
- MenE/FadK, O-succinylbenzoic acid-CoA ligase (COG0318; EC 6.2.1.26): MROS_RS04330 (WP_014855513.1, 575 aa), MROS_RS07460 (WP_014856116.1, 479 aa)
- FadM, 1,4-dihydroxy-2-naphthoyl-CoA hydrolase (COG0824; EC 3.1.2.28): MROS_RS01540 (WP_014854974.1, 136 aa), MROS_RS07455 (WP_014856115.1, 132 aa)
- MenA, 1,4-dihydroxy-2-naphthoate polyprenyltransferase (COG1575; EC 2.5.1.74): MROS_RS07470 (WP_041355990.1, 297 aa)
- Add, 6-amino-6-deoxyfutalosine deaminase (COG1816; EC 3.5.4.40): MROS_RS01375 (WP_051015842.1, 362 aa)
Not found in this genome: MenC (COG1441), MenB (COG0447), MqnA (COG1427), MtnN (COG0775), MqnD (COG2107)
